Organism: Agromyces mariniharenae. Proteins placed by automatic annotation (unreviewed entries).

Member: 6-carboxytetrahydropterin synthase (EC 4.1.2.50). Genes: FYC51_18685 (A0A5S4VAQ5)
  7,8-dihydroneopterin 3'-triphosphate + H2O = 6-carboxy-5,6,7,8-tetrahydropterin + triphosphate + acetaldehyde + 2 H(+) [RHEA:27966]

Pathway: 7-cyano-7-deazaguanine biosynthesis (purine metabolism) in Agromyces mariniharenae.
